Glycolysis in Afipia broomeae ATCC 49717

Class: Carbohydrate degradation. Proteins placed by automatic annotation (unreviewed entries).

Sub-pathway: D-glyceraldehyde 3-phosphate and glycerone phosphate from D-glucose
Step 2 of 4: glucose-6-phosphate isomerase (EC 5.3.1.9). Genes: tal (HMPREF9695_00862, K8PQI2)
  alpha-D-glucose 6-phosphate = beta-D-fructose 6-phosphate [RHEA:11816]
Step 3 of 4: 6-phosphofructokinase (EC 2.7.1.11). Genes: pfkA (HMPREF9695_03279, K8P5X1)
  beta-D-fructose 6-phosphate + ATP = beta-D-fructose 1,6-bisphosphate + ADP + H(+) [RHEA:16109]
Step 4 of 4: fructose-bisphosphate aldolase (EC 4.1.2.13). Genes: HMPREF9695_03578 (K8PC16)
  beta-D-fructose 1,6-bisphosphate = D-glyceraldehyde 3-phosphate + dihydroxyacetone phosphate [RHEA:14729]

Sub-pathway: D-glyceraldehyde 3-phosphate from glycerone phosphate
Step 1 of 1: triose-phosphate isomerase (EC 5.3.1.1). Genes: tpiA (HMPREF9695_01994, K8PBN7)
  D-glyceraldehyde 3-phosphate = dihydroxyacetone phosphate [RHEA:18585]

Sub-pathway: pyruvate from D-glyceraldehyde 3-phosphate
Step 2 of 5: phosphoglycerate kinase (EC 2.7.2.3). Genes: pgk (HMPREF9695_03577, K8P8N7)
  (2R)-3-phosphoglycerate + ATP = (2R)-3-phospho-glyceroyl phosphate + ADP [RHEA:14801]
Step 3 of 5: phosphoglycerate mutase (2,3-diphosphoglycerate-dependent) (EC 5.4.2.11); phosphoglycerate mutase (2,3-diphosphoglycerate-independent) (EC 5.4.2.12). Genes: gpmA (HMPREF9695_04643, K8P8R9)
  (2R)-2-phosphoglycerate = (2R)-3-phosphoglycerate [RHEA:15901]
Step 4 of 5: phosphopyruvate hydratase (EC 4.2.1.11). Genes: eno (HMPREF9695_01985, K8PEZ3)
  (2R)-2-phosphoglycerate = phosphoenolpyruvate + H2O [RHEA:10164]
Step 5 of 5: pyruvate kinase (EC 2.7.1.40). Genes: HMPREF9695_03464 (K8P6C7)
  pyruvate + ATP = phosphoenolpyruvate + ADP + H(+) [RHEA:18157]
